A KEGG organism pathway
Organism: Chryseobacterium bernardetii (Prokaryotes > Bacteria > Bacteroidota > Chryseobacterium)
Genes are placed on KEGG's reference pathway by orthology. The organism may not use every step.

Reactions
* 3-Hydroxy-3-(4-methylpent-3-en-1-yl)glutaryl-CoA => 7-Methyl-3-oxo-6-octenoyl-CoA. 3-Hydroxy-3-(4-methylpent-3-en-1-yl)glutaryl-CoA <=> 7-Methyl-3-oxo-6-octenoyl-CoA + Acetate (R08090, EC 4.1.3.4). Catalysed by hydroxymethylglutaryl-CoA lyase: EG339_05975.
* 7-Methyl-3-oxo-6-octenoyl-CoA => 5-Methylhex-4-enoyl-CoA. 7-Methyl-3-oxo-6-octenoyl-CoA + CoA <=> 5-Methylhex-4-enoyl-CoA + Acetyl-CoA (R08091, EC 2.3.1.16). Catalysed by acetyl-CoA acyltransferase: EG339_17240.
* 5-Methyl-3-oxo-4-hexenoyl-CoA => 3-Methylcrotonyl-CoA. 5-Methyl-3-oxo-4-hexenoyl-CoA + CoA <=> 3-Methylcrotonyl-CoA + Acetyl-CoA (R08095, EC 2.3.1.16). Catalysed by acetyl-CoA acyltransferase: EG339_17240.

Other genes on the map
* EG339_23085: 3-hydroxyacyl-CoA dehydrogenase [K00074; EC 1.1.1.157]

The pathway described above: Pinene, camphor and geraniol degradation - Chryseobacterium bernardetii
KEGG pathway cben00907
Class: Metabolism > Metabolism of terpenoids and polyketides
